Organism: Drosophila melanogaster

Ligands in cell-cell communication lists:
1. BthD (Selenoprotein BthD): listed by FlyPhoneDB2; other; low rank; prediction
2. Vago (Protein Vago): listed by FlyPhoneDB2; other; low rank; prediction

Receptor: Pgant4
Protein name: N-acetylgalactosaminyltransferase 4